Glycerophospholipid metabolism in Nitratireductor basaltis UMTGB225
Subsystem of EMBL GEMs Nitratireductor basaltis UMTGB225, a genome-scale metabolic model of Nitratireductor basaltis UMTGB225. It holds 103 reactions and 18 genes.
The model file names no subsystems; reactions are grouped by the subsystem or pathway that their identifiers have in BiGG, VMH, KEGG or MetaCyc, so a group may be only a fragment of its pathway.

1. 2-acyl-glycerophospho-ethanolamine acyltransferase (n-C12:0) (2AGPEAT120)
   2-Acyl-sn-glycero-3-phosphoethanolamine (n-C12:0) + ATP + Dodecanoate (n-C12:0) → AMP + Phosphatidylethanolamine (didodecanoyl, n-C12:0) + Diphosphate  (cytosol)
   Genes: WP_036481528.1 or WP_036482787.1

2. 2-acyl-glycerophospho-ethanolamine acyltransferase (n-C14:0) (2AGPEAT140)
   2-Acyl-sn-glycero-3-phosphoethanolamine (n-C14:0) + ATP + Tetradecanoate (n-C14:0) → AMP + Phosphatidylethanolamine (ditetradecanoyl, n-C14:0) + Diphosphate  (cytosol)
   Genes: WP_036481528.1 or WP_036482787.1

3. 2-acyl-glycerophospho-ethanolamine acyltransferase (n-C16:1) (2AGPEAT161)
   2-Acyl-sn-glycero-3-phosphoethanolamine (n-C16:1) + ATP + Hexadecenoate (n-C16:1) → AMP + Phosphatidylethanolamine (dihexadec-9enoyl, n-C16:1) + Diphosphate  (cytosol)
   Genes: WP_036481528.1 or WP_036482787.1

4. 2-acyl-glycerophospho-ethanolamine acyltransferase (n-C18:1) (2AGPEAT181)
   2-Acyl-sn-glycero-3-phosphoethanolamine (n-C18:1) + ATP + Octadecenoate (n-C18:1) → AMP + Phosphatidylethanolamine (dioctadec-11-enoyl, n-C18:1) + Diphosphate  (cytosol)
   Genes: WP_036481528.1 or WP_036482787.1

5. Acyl-(acyl carrier protein):phosphate acyltransferase (C12:0) (ACPPAT120)
   Dodecanoyl-ACP (n-C12:0ACP) + H+ + Phosphate → Acyl carrier protein + Dodecanoly-phosphate (n-C12:0)  (cytosol)
   Genes: WP_036481278.1 or (WP_036481278.1 and WP_036481489.1)

6. Acyl-phosphate:glycerol-3-phosphate acyltransferase (C12:0) (APG3PAT120)
   Dodecanoly-phosphate (n-C12:0) + Glycerol 3-phosphate → 1-dodecanoyl-sn-glycerol 3-phosphate + H+ + Phosphate  (cytosol)
   Genes: WP_036484131.1

7. 1-tetradecanoyl-sn-glycerol 3-phosphate O-acyltransferase (n-C12:0) (AGPAT120), EC 2.3.1.51
   1-dodecanoyl-sn-glycerol 3-phosphate + Dodecanoyl-ACP (n-C12:0ACP) → Acyl carrier protein + 1,2-didodecanoyl-sn-glycerol 3-phosphate  (cytosol)
   Genes: WP_036483098.1 or WP_036486160.1

8. CDP-diacylglycerol synthetase (n-C12:0) (DASYN120), EC 2.7.7.41
   CTP + H+ + 1,2-didodecanoyl-sn-glycerol 3-phosphate → CDP-1,2-didodecanoylglycerol + Diphosphate  (cytosol)
   Genes: WP_036480798.1

9. Phosphatidylglycerol synthase (n-C12:0) (PGSA120), EC 2.7.8.5
   CDP-1,2-didodecanoylglycerol + Glycerol 3-phosphate → CMP + H+ + Phosphatidylglycerophosphate (didodecanoyl, n-C12:0)  (cytosol)
   Genes: WP_036481429.1 or WP_036481451.1

10. Phosphatidylglycerol phosphate phosphatase (n-C14:0) (PGPP120), EC 3.1.3.27
   H2O + Phosphatidylglycerophosphate (didodecanoyl, n-C12:0) → Phosphatidylglycerol (didodecanoyl, n-C12:0) + Phosphate  (cytosol)

11. Acyl-(acyl carrier protein):phosphate acyltransferase (C14:0) (ACPPAT140)
   H+ + Myristoyl-ACP (n-C14:0ACP) + Phosphate → Acyl carrier protein + Tetradecanoyl-phosphate (n-C14:0)  (cytosol)
   Genes: WP_036481278.1 or (WP_036481278.1 and WP_036481489.1)

12. Acyl-phosphate:glycerol-3-phosphate acyltransferase (C14:0) (APG3PAT140)
   Glycerol 3-phosphate + Tetradecanoyl-phosphate (n-C14:0) → 1-tetradecanoyl-sn-glycerol 3-phosphate + H+ + Phosphate  (cytosol)
   Genes: WP_036484131.1

13. 1-tetradecanoyl-sn-glycerol 3-phosphate O-acyltransferase (n-C14:0) (AGPAT140), EC 2.3.1.51
   1-tetradecanoyl-sn-glycerol 3-phosphate + Myristoyl-ACP (n-C14:0ACP) → Acyl carrier protein + 1,2-ditetradecanoyl-sn-glycerol 3-phosphate  (cytosol)
   Genes: WP_036483098.1

14. CDP-diacylglycerol synthetase (n-C14:0) (DASYN140), EC 2.7.7.41
   CTP + H+ + 1,2-ditetradecanoyl-sn-glycerol 3-phosphate → CDP-1,2-ditetradecanoylglycerol + Diphosphate  (cytosol)

15. Phosphatidylglycerol synthase (n-C14:0) (PGSA140)
   CDP-1,2-ditetradecanoylglycerol + Glycerol 3-phosphate → CMP + H+ + Phosphatidylglycerophosphate (ditetradecanoyl, n-C14:0)  (cytosol)
   Genes: WP_036481429.1 or WP_036481451.1

16. Phosphatidylglycerol phosphate phosphatase (n-C14:0) (PGPP140)
   H2O + Phosphatidylglycerophosphate (ditetradecanoyl, n-C14:0) → Phosphatidylglycerol (ditetradecanoyl, n-C14:0) + Phosphate  (cytosol)

17. Acyl-(acyl carrier protein):phosphate acyltransferase (C14:1) (ACPPAT141)
   H+ + Phosphate + Cis-tetradec-7-enoyl-[acyl-carrier protein] (n-C14:1) → Acyl carrier protein + Tetradecanoyl-phosphate (n-C14:1)  (cytosol)
   Genes: WP_036481278.1 or (WP_036481278.1 and WP_036481489.1)

18. Acyl-phosphate:glycerol-3-phosphate acyltransferase (C14:1) (APG3PAT141)
   Glycerol 3-phosphate + Tetradecanoyl-phosphate (n-C14:1) → 1-tetradec-7-enoyl-sn-glycerol 3-phosphate + H+ + Phosphate  (cytosol)
   Genes: WP_036484131.1

19. 1-tetradec-7-enoyl-sn-glycerol 3-phosphate O-acyltransferase (n-C14:1) (AGPAT141), EC 2.3.1.51
   1-tetradec-7-enoyl-sn-glycerol 3-phosphate + Cis-tetradec-7-enoyl-[acyl-carrier protein] (n-C14:1) → Acyl carrier protein + 1,2-ditetradec-7-enoyl-sn-glycerol 3-phosphate  (cytosol)
   Genes: WP_036483098.1

20. CDP-diacylglycerol synthetase (n-C14:1) (DASYN141), EC 2.7.7.41
   CTP + H+ + 1,2-ditetradec-7-enoyl-sn-glycerol 3-phosphate → CDP-1,2-ditetradec-7-enoylglycerol + Diphosphate  (cytosol)

21. Phosphatidylglycerol synthase (n-C14:1) (PGSA141)
   CDP-1,2-ditetradec-7-enoylglycerol + Glycerol 3-phosphate → CMP + H+ + Phosphatidylglycerophosphate (ditetradec-7-enoyl, n-C14:1)  (cytosol)
   Genes: WP_036481429.1 or WP_036481451.1

22. Phosphatidylglycerol phosphate phosphatase (n-C14:1) (PGPP141)
   H2O + Phosphatidylglycerophosphate (ditetradec-7-enoyl, n-C14:1) → Phosphatidylglycerol (ditetradec-7-enoyl, n-C14:1) + Phosphate  (cytosol)

23. Phosphatidylserine syntase (n-C14:1) (PSSA141)
   CDP-1,2-ditetradec-7-enoylglycerol + L-Serine → CMP + H+ + Phosphatidylserine (ditetradec-7-enoyl, n-C14:1)  (cytosol)

24. Phosphatidylserine decarboxylase (n-C14:1) (PSD141)
   H+ + Phosphatidylserine (ditetradec-7-enoyl, n-C14:1) → CO2 + Phosphatidylethanolamine (ditetradec-7-enoyl, n-C14:1)  (cytosol)

25. Acyl-(acyl carrier protein):phosphate acyltransferase (C16:0) (ACPPAT160)
   H+ + Palmitoyl-ACP (n-C16:0ACP) + Phosphate → Acyl carrier protein + Hexadecanoyl-phosphate (n-C16:0)  (cytosol)
   Genes: WP_036481278.1 or (WP_036481278.1 and WP_036481489.1)

26. Acyl-phosphate:glycerol-3-phosphate acyltransferase (C16:0) (APG3PAT160)
   Glycerol 3-phosphate + Hexadecanoyl-phosphate (n-C16:0) → 1-hexadecanoyl-sn-glycerol 3-phosphate + H+ + Phosphate  (cytosol)
   Genes: WP_036484131.1

27. 1-hexadecanoyl-sn-glycerol 3-phosphate O-acyltransferase (n-C16:0) (AGPAT160), EC 2.3.1.51
   1-hexadecanoyl-sn-glycerol 3-phosphate + Palmitoyl-ACP (n-C16:0ACP) → Acyl carrier protein + 1,2-dihexadecanoyl-sn-glycerol 3-phosphate  (cytosol)
   Genes: WP_036483098.1 or WP_036486160.1

28. CDP-diacylglycerol synthetase (n-C16:0) (DASYN160), EC 2.7.7.41
   CTP + H+ + 1,2-dihexadecanoyl-sn-glycerol 3-phosphate → CDP-1,2-dihexadecanoylglycerol + Diphosphate  (cytosol)
   Genes: WP_036480798.1

29. Phosphatidylglycerol synthase (n-C16:0) (PGSA160), EC 2.7.8.5
   CDP-1,2-dihexadecanoylglycerol + Glycerol 3-phosphate → CMP + H+ + Phosphatidylglycerophosphate (dihexadecanoyl, n-C16:0)  (cytosol)
   Genes: WP_036481429.1 or WP_036481451.1

30. Phosphatidylglycerol phosphate phosphatase (n-C16:0) (PGPP160), EC 3.1.3.27
   H2O + Phosphatidylglycerophosphate (dihexadecanoyl, n-C16:0) → Phosphatidylglycerol (dihexadecanoyl, n-C16:0) + Phosphate  (cytosol)

31. Phosphatidylserine syntase (n-C16:0) (PSSA160), EC 2.7.8.8
   CDP-1,2-dihexadecanoylglycerol + L-Serine → CMP + H+ + Phosphatidylserine (dihexadecanoyl, n-C16:0)  (cytosol)
   Genes: WP_036481530.1

32. Phosphatidylserine decarboxylase (n-C16:0) (PSD160), EC 4.1.1.65
   H+ + Phosphatidylserine (dihexadecanoyl, n-C16:0) → CO2 + Phosphatidylethanolamine (dihexadecanoyl, n-C16:0)  (cytosol)
   Genes: WP_036481532.1

33. Acyl-(acyl carrier protein):phosphate acyltransferase (C16:1) (ACPPAT161)
   H+ + Cis-hexadec-9-enoyl-[acyl-carrier protein] (n-C16:1) + Phosphate → Acyl carrier protein + Hexadecanoyl-phosphate (n-C16:1)  (cytosol)
   Genes: WP_036481278.1 or (WP_036481278.1 and WP_036481489.1)

34. Acyl-phosphate:glycerol-3-phosphate acyltransferase (C16:1) (APG3PAT161)
   Glycerol 3-phosphate + Hexadecanoyl-phosphate (n-C16:1) → 1-hexadec-9-enoyl-sn-glycerol 3-phosphate + H+ + Phosphate  (cytosol)
   Genes: WP_036484131.1

35. 1-hexadec-7-enoyl-sn-glycerol 3-phosphate O-acyltransferase (n-C16:1) (AGPAT161), EC 2.3.1.51
   1-hexadec-9-enoyl-sn-glycerol 3-phosphate + Cis-hexadec-9-enoyl-[acyl-carrier protein] (n-C16:1) → Acyl carrier protein + 1,2-dihexadec-9-enoyl-sn-glycerol 3-phosphate  (cytosol)
   Genes: WP_036483098.1 or WP_036486160.1

36. CDP-diacylglycerol synthetase (n-C16:1) (DASYN161), EC 2.7.7.41
   CTP + H+ + 1,2-dihexadec-9-enoyl-sn-glycerol 3-phosphate → CDP-1,2-dihexadec-9-enoylglycerol + Diphosphate  (cytosol)
   Genes: WP_036480798.1

37. Phosphatidylglycerol synthase (n-C16:1) (PGSA161), EC 2.7.8.5
   CDP-1,2-dihexadec-9-enoylglycerol + Glycerol 3-phosphate → CMP + H+ + Phosphatidylglycerophosphate (dihexadec-9-enoyl, n-C16:1)  (cytosol)
   Genes: WP_036481429.1 or WP_036481451.1

38. Phosphatidylglycerol phosphate phosphatase (n-C16:1) (PGPP161), EC 3.1.3.27
   H2O + Phosphatidylglycerophosphate (dihexadec-9-enoyl, n-C16:1) → Phosphatidylglycerol (dihexadec-9-enoyl, n-C16:1) + Phosphate  (cytosol)

39. Acyl-(acyl carrier protein):phosphate acyltransferase (C18:0) (ACPPAT180)
   H+ + Octadecanoyl-ACP (n-C18:0ACP) + Phosphate → Acyl carrier protein + Octadecanoyl-phosphate (n-C18:0)  (cytosol)
   Genes: WP_036481278.1 or (WP_036481278.1 and WP_036481489.1)

40. Acyl-phosphate:glycerol-3-phosphate acyltransferase (C18:0) (APG3PAT180)
   Glycerol 3-phosphate + Octadecanoyl-phosphate (n-C18:0) → 1-octadecanoyl-sn-glycerol 3-phosphate + H+ + Phosphate  (cytosol)
   Genes: WP_036484131.1

41. 1-octadecanoyl-sn-glycerol 3-phosphate O-acyltransferase (n-C18:0) (AGPAT180), EC 2.3.1.51
   1-octadecanoyl-sn-glycerol 3-phosphate + Octadecanoyl-ACP (n-C18:0ACP) → Acyl carrier protein + 1,2-dioctadecanoyl-sn-glycerol 3-phosphate  (cytosol)
   Genes: WP_036483098.1 or WP_036486160.1

42. CDP-diacylglycerol synthetase (n-C18:0) (DASYN180), EC 2.7.7.41
   CTP + H+ + 1,2-dioctadecanoyl-sn-glycerol 3-phosphate → CDP-1,2-dioctadecanoylglycerol + Diphosphate  (cytosol)
   Genes: WP_036480798.1

43. Phosphatidylglycerol synthase (n-C18:0) (PGSA180), EC 2.7.8.5
   CDP-1,2-dioctadecanoylglycerol + Glycerol 3-phosphate → CMP + H+ + Phosphatidylglycerophosphate (dioctadecanoyl, n-C18:0)  (cytosol)
   Genes: WP_036481429.1 or WP_036481451.1

44. Phosphatidylglycerol phosphate phosphatase (n-C18:0) (PGPP180), EC 3.1.3.27
   H2O + Phosphatidylglycerophosphate (dioctadecanoyl, n-C18:0) → Phosphatidylglycerol (dioctadecanoyl, n-C18:0) + Phosphate  (cytosol)

45. Phosphatidylserine syntase (n-C18:0) (PSSA180), EC 2.7.8.8
   CDP-1,2-dioctadecanoylglycerol + L-Serine → CMP + H+ + Phosphatidylserine (dioctadecanoyl, n-C18:0)  (cytosol)
   Genes: WP_036481530.1

46. Phosphatidylserine decarboxylase (n-C18:0) (PSD180), EC 4.1.1.65
   H+ + Phosphatidylserine (dioctadecanoyl, n-C18:0) → CO2 + Phosphatidylethanolamine (dioctadecanoyl, n-C18:0)  (cytosol)
   Genes: WP_036481532.1

47. Acyl-(acyl carrier protein):phosphate acyltransferase (C18:1) (ACPPAT181)
   H+ + Cis-octadec-11-enoyl-[acyl-carrier protein] (n-C18:1) + Phosphate → Acyl carrier protein + Octadecanoyl-phosphate (n-C18:1)  (cytosol)
   Genes: WP_036481278.1 or (WP_036481278.1 and WP_036481489.1)

48. Acyl-phosphate:glycerol-3-phosphate acyltransferase (C18:1) (APG3PAT181)
   Glycerol 3-phosphate + Octadecanoyl-phosphate (n-C18:1) → 1-octadec-11-enoyl-sn-glycerol 3-phosphate + H+ + Phosphate  (cytosol)
   Genes: WP_036484131.1

49. 1-octadec-7-enoyl-sn-glycerol 3-phosphate O-acyltransferase (n-C18:1) (AGPAT181), EC 2.3.1.51
   1-octadec-11-enoyl-sn-glycerol 3-phosphate + Cis-octadec-11-enoyl-[acyl-carrier protein] (n-C18:1) → Acyl carrier protein + 1,2-dioctadec-11-enoyl-sn-glycerol 3-phosphate  (cytosol)
   Genes: WP_036483098.1 or WP_036486160.1

50. CDP-diacylglycerol synthetase (n-C18:1) (DASYN181), EC 2.7.7.41
   CTP + H+ + 1,2-dioctadec-11-enoyl-sn-glycerol 3-phosphate → CDP-1,2-dioctadec-11-enoylglycerol + Diphosphate  (cytosol)
   Genes: WP_036480798.1

51. Phosphatidylglycerol synthase (n-C18:1) (PGSA181), EC 2.7.8.5
   CDP-1,2-dioctadec-11-enoylglycerol + Glycerol 3-phosphate → CMP + H+ + Phosphatidylglycerophosphate (dioctadec-11-enoyl, n-C18:1)  (cytosol)
   Genes: WP_036481429.1 or WP_036481451.1

52. Phosphatidylglycerol phosphate phosphatase (n-C18:1) (PGPP181), EC 3.1.3.27
   H2O + Phosphatidylglycerophosphate (dioctadec-11-enoyl, n-C18:1) → Phosphatidylglycerol (dioctadec-11-enoyl, n-C18:1) + Phosphate  (cytosol)

53. Glycerophosphodiester phosphodiesterase (Glycerophosphocholine) (GPDDA1), EC 3.1.4.46
   Sn-Glycero-3-phosphocholine + H2O → Choline + Glycerol 3-phosphate + H+  (cytosol)
   Genes: WP_036480812.1

54. Glycerol-3-phosphate dehydrogenase (NAD) (G3PD1), EC 1.1.1.94
   Glycerol 3-phosphate + NAD+ ⇌ Dihydroxyacetone phosphate + H+ + NADH  (cytosol)
   Genes: WP_036479088.1 or WP_036485944.1

55. Glycerol-3-phosphate dehydrogenase (NADP) (G3PD2_1), EC 1.1.1.94
   Dihydroxyacetone phosphate + H+ + NADPH → Glycerol 3-phosphate + NADP+  (cytosol)
   Genes: WP_036485944.1

56. Glycerophosphodiester phosphodiesterase (Glycerophosphoglycerol) (GPDDA4), EC 3.1.4.46
   Glycerophosphoglycerol + H2O → Glycerol + Glycerol 3-phosphate + H+  (cytosol)

57. Lysophospholipase L2 (2-acylglycerophosphoethanolamine, n-C14:1) (LPLIPAL2E141)
   2-Acyl-sn-glycero-3-phosphoethanolamine (n-C14:1) + H2O → Sn-Glycero-3-phosphoethanolamine + H+ + Tetradecenoate (n-C14:1)  (cytosol)
   Genes: WP_036478707.1

58. Glycerophosphodiester phosphodiesterase (Glycerophosphoethanolamine) (GPDDA2), EC 3.1.4.46
   Sn-Glycero-3-phosphoethanolamine + H2O → Ethanolamine + Glycerol 3-phosphate + H+  (cytosol)
   Genes: WP_036480812.1

59. 2-acyl-glycerophospho-ethanolamine acyltransferase (n-C14:1) (2AGPEAT141)
   2-Acyl-sn-glycero-3-phosphoethanolamine (n-C14:1) + ATP + Tetradecenoate (n-C14:1) → AMP + Phosphatidylethanolamine (ditetradec-7-enoyl, n-C14:1) + Diphosphate  (cytosol)
   Genes: WP_036481528.1 or WP_036482787.1

60. Phosphatidylglycerol phosphate phosphatase (periplasm, n-C14:0) (PGPP120pp), EC 3.1.3.27
   H2O + Phosphatidylglycerophosphate (didodecanoyl, n-C12:0) → Phosphatidylglycerol (didodecanoyl, n-C12:0) + Phosphate  (periplasm)

61. Cardiolipin synthase (periplasmic, n-C12:0) (CLPNS120pp)
   2 Phosphatidylglycerol (didodecanoyl, n-C12:0) ⇌ Cardiolipin (tetradodecanoyl, n-C12:0) + Glycerol  (periplasm)
   Genes: WP_036486768.1

62. Cardiolipin hydrolase (periplasm, n-C12:0) (CLPNH120pp)
   Cardiolipin (tetradodecanoyl, n-C12:0) + H2O → H+ + 1,2-didodecanoyl-sn-glycerol 3-phosphate + Phosphatidylglycerol (didodecanoyl, n-C12:0)  (periplasm)

63. Phospholipase A2 (phosphatidate, n-C12:0) (periplasm) (PLIPA2A120pp), EC 3.1.1.4
   H2O + 1,2-didodecanoyl-sn-glycerol 3-phosphate → 1-dodecanoyl-sn-glycerol 3-phosphate + Dodecanoate (n-C12:0) + H+  (periplasm)

64. Lysophospholipase L1 (2-acylglycerophosphotidate, n-C12:0) (periplasm) (LPLIPAL1A120pp), EC 3.1.1.5
   1-dodecanoyl-sn-glycerol 3-phosphate + H2O → Dodecanoate (n-C12:0) + Glycerol 3-phosphate + H+  (periplasm)
   Genes: WP_051914383.1

65. Cardiolipin synthase (periplasmic, n-C14:1) (CLPNS141pp)
   2 Phosphatidylglycerol (ditetradec-7-enoyl, n-C14:1) ⇌ Cardiolipin (tetratetradec-7-enoyl, n-C14:1) + Glycerol  (periplasm)
   Genes: WP_036486768.1

66. Cardiolipin hydrolase (periplasm, n-C14:1) (CLPNH141pp)
   Cardiolipin (tetratetradec-7-enoyl, n-C14:1) + H2O → H+ + 1,2-ditetradec-7-enoyl-sn-glycerol 3-phosphate + Phosphatidylglycerol (ditetradec-7-enoyl, n-C14:1)  (periplasm)

67. Phospholipase A2 (phosphatidate, n-C14:1) (periplasm) (PLIPA2A141pp), EC 3.1.1.4
   H2O + 1,2-ditetradec-7-enoyl-sn-glycerol 3-phosphate → 1-tetradec-7-enoyl-sn-glycerol 3-phosphate + H+ + Tetradecenoate (n-C14:1)  (periplasm)

68. Lysophospholipase L1 (2-acylglycerophosphotidate, n-C14:1) (periplasm) (LPLIPAL1A141pp), EC 3.1.1.5
   1-tetradec-7-enoyl-sn-glycerol 3-phosphate + H2O → Glycerol 3-phosphate + H+ + Tetradecenoate (n-C14:1)  (periplasm)
   Genes: WP_051914383.1

69. Cardiolipin synthase (periplasmic, n-C16:0) (CLPNS160pp)
   2 Phosphatidylglycerol (dihexadecanoyl, n-C16:0) ⇌ Cardiolipin (tetrahexadecanoyl, n-C16:0) + Glycerol  (periplasm)
   Genes: WP_036486768.1

70. Cardiolipin hydrolase (periplasm, n-C16:0) (CLPNH160pp)
   Cardiolipin (tetrahexadecanoyl, n-C16:0) + H2O → H+ + 1,2-dihexadecanoyl-sn-glycerol 3-phosphate + Phosphatidylglycerol (dihexadecanoyl, n-C16:0)  (periplasm)

71. Phospholipase A2 (phosphatidate, n-C16:0) (periplasm) (PLIPA2A160pp), EC 3.1.1.4
   H2O + 1,2-dihexadecanoyl-sn-glycerol 3-phosphate → 1-hexadecanoyl-sn-glycerol 3-phosphate + H+ + Hexadecanoate (n-C16:0)  (periplasm)

72. Lysophospholipase L1 (2-acylglycerophosphotidate, n-C16:0) (periplasm) (LPLIPAL1A160pp), EC 3.1.1.5
   1-hexadecanoyl-sn-glycerol 3-phosphate + H2O → Glycerol 3-phosphate + H+ + Hexadecanoate (n-C16:0)  (periplasm)
   Genes: WP_051914383.1

73. Cardiolipin synthase (periplasmic, n-C16:1) (CLPNS161pp)
   2 Phosphatidylglycerol (dihexadec-9-enoyl, n-C16:1) ⇌ Cardiolipin (tetrahexadec-9-enoyl, n-C16:1) + Glycerol  (periplasm)
   Genes: WP_036486768.1

74. Cardiolipin hydrolase (periplasm, n-C16:1) (CLPNH161pp)
   Cardiolipin (tetrahexadec-9-enoyl, n-C16:1) + H2O → H+ + 1,2-dihexadec-9-enoyl-sn-glycerol 3-phosphate + Phosphatidylglycerol (dihexadec-9-enoyl, n-C16:1)  (periplasm)

75. Phospholipase A2 (phosphatidate, n-C16:1) (periplasm) (PLIPA2A161pp)
   H2O + 1,2-dihexadec-9-enoyl-sn-glycerol 3-phosphate → 1-hexadec-9-enoyl-sn-glycerol 3-phosphate + H+ + Hexadecenoate (n-C16:1)  (periplasm)

76. Lysophospholipase L1 (2-acylglycerophosphotidate, n-C16:1) (periplasm) (LPLIPAL1A161pp)
   1-hexadec-9-enoyl-sn-glycerol 3-phosphate + H2O → Glycerol 3-phosphate + H+ + Hexadecenoate (n-C16:1)  (periplasm)
   Genes: WP_051914383.1

77. Cardiolipin synthase (periplasmic, n-C18:0) (CLPNS180pp)
   2 Phosphatidylglycerol (dioctadecanoyl, n-C18:0) ⇌ Cardiolipin (tetraoctadecanoyl, n-C18:0) + Glycerol  (periplasm)
   Genes: WP_036486768.1

78. Cardiolipin hydrolase (periplasm, n-C18:0) (CLPNH180pp)
   Cardiolipin (tetraoctadecanoyl, n-C18:0) + H2O → H+ + 1,2-dioctadecanoyl-sn-glycerol 3-phosphate + Phosphatidylglycerol (dioctadecanoyl, n-C18:0)  (periplasm)

79. Phospholipase A2 (phosphatidate, n-C18:0) (periplasm) (PLIPA2A180pp), EC 3.1.1.4
   H2O + 1,2-dioctadecanoyl-sn-glycerol 3-phosphate → 1-octadecanoyl-sn-glycerol 3-phosphate + H+ + Octadecanoate (n-C18:0)  (periplasm)

80. Lysophospholipase L1 (2-acylglycerophosphotidate, n-C18:0) (periplasm) (LPLIPAL1A180pp), EC 3.1.1.5
   1-octadecanoyl-sn-glycerol 3-phosphate + H2O → Glycerol 3-phosphate + H+ + Octadecanoate (n-C18:0)  (periplasm)
   Genes: WP_051914383.1

81. Cardiolipin synthase (periplasmic, n-C18:1) (CLPNS181pp)
   2 Phosphatidylglycerol (dioctadec-11-enoyl, n-C18:1) ⇌ Cardiolipin (tetraoctadec-11-enoyl, n-C18:1) + Glycerol  (periplasm)
   Genes: WP_036486768.1

82. Cardiolipin hydrolase (periplasm, n-C18:1) (CLPNH181pp)
   Cardiolipin (tetraoctadec-11-enoyl, n-C18:1) + H2O → H+ + 1,2-dioctadec-11-enoyl-sn-glycerol 3-phosphate + Phosphatidylglycerol (dioctadec-11-enoyl, n-C18:1)  (periplasm)

83. Phospholipase A2 (phosphatidate, n-C18:1) (periplasm) (PLIPA2A181pp)
   H2O + 1,2-dioctadec-11-enoyl-sn-glycerol 3-phosphate → 1-octadec-11-enoyl-sn-glycerol 3-phosphate + H+ + Octadecenoate (n-C18:1)  (periplasm)

84. Lysophospholipase L1 (2-acylglycerophosphotidate, n-C18:1) (periplasm) (LPLIPAL1A181pp)
   1-octadec-11-enoyl-sn-glycerol 3-phosphate + H2O → Glycerol 3-phosphate + H+ + Octadecenoate (n-C18:1)  (periplasm)
   Genes: WP_051914383.1

85. Phosphatidylglycerol phosphate phosphatase (periplasm, n-C14:0) (PGPP140pp)
   H2O + Phosphatidylglycerophosphate (ditetradecanoyl, n-C14:0) → Phosphatidylglycerol (ditetradecanoyl, n-C14:0) + Phosphate  (periplasm)

86. Phospholipase A2 (phosphatidylglycerol, n-C14:0) (periplasm) (PLIPA2G140pp)
   H2O + Phosphatidylglycerol (ditetradecanoyl, n-C14:0) → 1-Acyl-sn-glycero-3-phosphoglycerol (n-C14:0) + H+ + Tetradecanoate (n-C14:0)  (periplasm)

87. Lysophospholipase L1 (2-acylglycerophosphoglycerol, n-C14:0) (periplasm) (LPLIPAL1G140pp)
   1-Acyl-sn-glycero-3-phosphoglycerol (n-C14:0) + H2O → Glycerophosphoglycerol + H+ + Tetradecanoate (n-C14:0)  (periplasm)
   Genes: WP_051914383.1

88. Phosphatidylglycerol phosphate phosphatase (periplasm, n-C14:1) (PGPP141pp)
   H2O + Phosphatidylglycerophosphate (ditetradec-7-enoyl, n-C14:1) → Phosphatidylglycerol (ditetradec-7-enoyl, n-C14:1) + Phosphate  (periplasm)

89. Phosphatidylglycerol phosphate phosphatase (periplasm, n-C16:0) (PGPP160pp), EC 3.1.3.27
   H2O + Phosphatidylglycerophosphate (dihexadecanoyl, n-C16:0) → Phosphatidylglycerol (dihexadecanoyl, n-C16:0) + Phosphate  (periplasm)

90. Phosphatidylglycerol phosphate phosphatase (periplasm, n-C16:1) (PGPP161pp), EC 3.1.3.27
   H2O + Phosphatidylglycerophosphate (dihexadec-9-enoyl, n-C16:1) → Phosphatidylglycerol (dihexadec-9-enoyl, n-C16:1) + Phosphate  (periplasm)

91. Phosphatidylglycerol phosphate phosphatase (periplasm, n-C18:0) (PGPP180pp), EC 3.1.3.27
   H2O + Phosphatidylglycerophosphate (dioctadecanoyl, n-C18:0) → Phosphatidylglycerol (dioctadecanoyl, n-C18:0) + Phosphate  (periplasm)

92. Phosphatidylglycerol phosphate phosphatase (periplasm, n-C18:1) (PGPP181pp), EC 3.1.3.27
   H2O + Phosphatidylglycerophosphate (dioctadec-11-enoyl, n-C18:1) → Phosphatidylglycerol (dioctadec-11-enoyl, n-C18:1) + Phosphate  (periplasm)

93. Phospholipase A1 (phosphatidylethanolamine, n-C12:0) (periplasm) (PLIPA1E120pp)
   H2O + Phosphatidylethanolamine (didodecanoyl, n-C12:0) → 2-Acyl-sn-glycero-3-phosphoethanolamine (n-C12:0) + Dodecanoate (n-C12:0) + H+  (periplasm)

94. Phospholipase A1 (phosphatidylethanolamine, n-C14:0) (periplasm) (PLIPA1E140pp)
   H2O + Phosphatidylethanolamine (ditetradecanoyl, n-C14:0) → 2-Acyl-sn-glycero-3-phosphoethanolamine (n-C14:0) + H+ + Tetradecanoate (n-C14:0)  (periplasm)

95. Phospholipase A1 (phosphatidylethanolamine, n-C14:1) (periplasm) (PLIPA1E141pp)
   H2O + Phosphatidylethanolamine (ditetradec-7-enoyl, n-C14:1) → 2-Acyl-sn-glycero-3-phosphoethanolamine (n-C14:1) + H+ + Tetradecenoate (n-C14:1)  (periplasm)

96. Phospholipase A1 (phosphatidylethanolamine, n-C16:1) (periplasm) (PLIPA1E161pp)
   H2O + Phosphatidylethanolamine (dihexadec-9enoyl, n-C16:1) → 2-Acyl-sn-glycero-3-phosphoethanolamine (n-C16:1) + H+ + Hexadecenoate (n-C16:1)  (periplasm)

97. Phospholipase A1 (phosphatidylethanolamine, n-C18:1) (periplasm) (PLIPA1E181pp)
   H2O + Phosphatidylethanolamine (dioctadec-11-enoyl, n-C18:1) → 2-Acyl-sn-glycero-3-phosphoethanolamine (n-C18:1) + H+ + Octadecenoate (n-C18:1)  (periplasm)

98. Phospholipase A2 (phosphatidate, n-C14:0) (periplasm) (PLIPA2A140pp), EC 3.1.1.4
   H2O + 1,2-ditetradecanoyl-sn-glycerol 3-phosphate → 1-tetradecanoyl-sn-glycerol 3-phosphate + H+ + Tetradecanoate (n-C14:0)  (periplasm)

99. Lysophospholipase L1 (2-acylglycerophosphotidate, n-C14:0) (periplasm) (LPLIPAL1A140pp), EC 3.1.1.5
   1-tetradecanoyl-sn-glycerol 3-phosphate + H2O → Glycerol 3-phosphate + H+ + Tetradecanoate (n-C14:0)  (periplasm)
   Genes: WP_051914383.1

100. Phospholipase A2 (phosphatidylethanolamine, n-C16:0) (periplasm) (PLIPA2E160pp)
   H2O + Phosphatidylethanolamine (dihexadecanoyl, n-C16:0) → 1-Acyl-sn-glycero-3-phosphoethanolamine (n-C16:0) + H+ + Hexadecanoate (n-C16:0)  (periplasm)

101. Lysophospholipase L1 (2-acylglycerophosphoethanolamine, n-C16:0) (periplasm) (LPLIPAL1E160pp)
   1-Acyl-sn-glycero-3-phosphoethanolamine (n-C16:0) + H2O → Sn-Glycero-3-phosphoethanolamine + H+ + Hexadecanoate (n-C16:0)  (periplasm)
   Genes: WP_051914383.1

102. Phospholipase A2 (phosphatidylethanolamine, n-C18:0) (periplasm) (PLIPA2E180pp)
   H2O + Phosphatidylethanolamine (dioctadecanoyl, n-C18:0) → 1-Acyl-sn-glycero-3-phosphoethanolamine (n-C18:0) + H+ + Octadecanoate (n-C18:0)  (periplasm)

103. Lysophospholipase L1 (2-acylglycerophosphoethanolamine, n-C18:0) (periplasm) (LPLIPAL1E180pp)
   1-Acyl-sn-glycero-3-phosphoethanolamine (n-C18:0) + H2O → Sn-Glycero-3-phosphoethanolamine + H+ + Octadecanoate (n-C18:0)  (periplasm)
   Genes: WP_051914383.1